L-kynurenine degradation in Mucor lusitanicus CBS 277.49

Class: Amino-acid degradation. Proteins placed by automatic annotation (unreviewed entries).

Sub-pathway: L-alanine and anthranilate from L-kynurenine
Step 1 of 1: kynureninase (EC 3.7.1.3). Genes: BNA5 (MUCCIDRAFT_154820, A0A168PPE1)
  3-hydroxy-L-kynurenine + H2O = 3-hydroxyanthranilate + L-alanine + H(+) [RHEA:25143]
  L-kynurenine + H2O = anthranilate + L-alanine + H(+) [RHEA:16813]
